Glycolysis/gluconeogenesis in Acutalibacter muris KB18
Subsystem of AGORA2 Acutalibacter muris KB18, a genome-scale metabolic model of Acutalibacter muris KB18, version 2.01. It holds 21 reactions and 21 genes.

1. alcohol dehydrogenase (ethanol), EC 1.1.1.1, 1.1.1.71
   Ethanol + Nicotinamide adenine dinucleotide <-> Acetaldehyde + proton + Nicotinamide adenine dinucleotide - reduced  (cytosol)
   Genes: ADH66_RS01625 or ADH66_RS04700

2. Enolase, EC 4.2.1.11
   D-Glycerate 2-phosphate <-> Water + Phosphoenolpyruvate  (cytosol)
   Genes: ADH66_RS06695

3. Pyruvate Kinase, EC 2.7.1.40
   ADP + proton + Phosphoenolpyruvate -> ATP + Pyruvate  (cytosol)
   Genes: ADH66_RS00735

4. L-Lactate Dehydrogenase, EC 1.1.1.27
   L-lactate + Nicotinamide adenine dinucleotide <-> proton + Nicotinamide adenine dinucleotide - reduced + Pyruvate  (cytosol)
   Genes: ADH66_RS13880

5. Pyruvate,phosphate dikinase., EC 2.7.9.1
   ATP + hydrogenphosphate + Pyruvate -> AMP + proton + Phosphoenolpyruvate + Diphosphate  (cytosol)
   Genes: ADH66_RS01435

6. fructose-1-phosphate kinase, EC 2.7.1.56
   ATP + D-Fructose 1-phosphate -> ADP + D-Fructose 1,6-bisphosphate + proton  (cytosol)
   Genes: ADH66_RS18210 and unknown gene

7. Fructose-Bisphosphate Aldolase, EC 4.1.2.13
   D-Fructose 1,6-bisphosphate <-> Dihydroxyacetone phosphate + Glyceraldehyde 3-phosphate  (cytosol)
   Genes: ADH66_RS05490 or ADH66_RS11665

8. Triose-Phosphate Isomerase, EC 5.3.1.1
   Dihydroxyacetone phosphate <-> Glyceraldehyde 3-phosphate  (cytosol)
   Genes: ADH66_RS04340

9. Glyceraldehyde-3-Phosphate Dehydrogenase, EC 1.2.1.12, 1.2.1.59
   Glyceraldehyde 3-phosphate + Nicotinamide adenine dinucleotide + hydrogenphosphate <-> 3-Phospho-D-glyceroyl phosphate + proton + Nicotinamide adenine dinucleotide - reduced  (cytosol)
   Genes: ADH66_RS13725

10. Phosphoglycerate Kinase, EC 2.7.2.3
   3-Phospho-D-glycerate + ATP <-> 3-Phospho-D-glyceroyl phosphate + ADP  (cytosol)
   Genes: ADH66_RS04345

11. aldose 1-epimerase (glucose), reversible, EC 5.1.3.3
   beta D-glucose <-> D-glucose  (cytosol)
   Genes: ADH66_RS08605

12. Hexokinase (D-Glucose:ATP), EC 2.7.1.1, 2.7.1.2
   ATP + D-glucose -> ADP + D-Glucose 6-phosphate + proton  (cytosol)
   Genes: ADH66_RS08600

13. alpha-D-Glucose 6-phosphate ketol-isomerase, EC 5.3.1.9
   D-Glucose 6-phosphate <-> beta-D-glucose 6-phosphate  (cytosol)
   Genes: ADH66_RS04215

14. beta-D-Glucose 6-phosphate ketol-isomerase, EC 5.3.1.9
   beta-D-glucose 6-phosphate <-> D-Fructose 6-phosphate  (cytosol)
   Genes: ADH66_RS04215

15. Phosphofructokinase, EC 2.7.1.11
   ATP + D-Fructose 6-phosphate -> ADP + D-Fructose 1,6-bisphosphate + proton  (cytosol)
   Genes: ADH66_RS08420 or ADH66_RS09350

16. Glucose-6-Phosphate Isomerase, EC 5.3.1.9
   D-Glucose 6-phosphate <-> D-Fructose 6-phosphate  (cytosol)
   Genes: ADH66_RS04215

17. glucose-1-phosphate adenylyltransferase, EC 2.7.7.27
   ATP + D-Glucose 1-phosphate + proton -> ADP alpha-D-glucoside(2-) + Diphosphate  (cytosol)
   Genes: unknown gene and (ADH66_RS07435 or ADH66_RS07430)

18. ATPD-glucose 6-phosphotransferase, EC 2.7.1.1
   ATP + beta D-glucose -> ADP + beta-D-glucose 6-phosphate + proton  (cytosol)
   Genes: ADH66_RS08600

19. Phosphoenolpyruvate Carboxykinase (GTP), EC 4.1.1.32
   GTP + Oxaloacetate -> Carbon dioxide + GDP + Phosphoenolpyruvate  (cytosol)
   Genes: ADH66_RS14485

20. Phosphofructokinase, EC 2.7.1.11
   ATP + D-Tagatose 6-phosphate -> ADP + proton + D-Tagatose 1,6-biphosphate  (cytosol)
   Genes: (unknown gene and ADH66_RS18210) or (ADH66_RS08420 or ADH66_RS09350)

21. Phosphoglycerate Mutase, EC 5.4.2.1, 5.4.2.11, 5.4.2.12
   D-Glycerate 2-phosphate <-> 3-Phospho-D-glycerate  (cytosol)
   Genes: ADH66_RS04330

Genes: ADH66_RS01625, ADH66_RS04700, ADH66_RS06695, ADH66_RS05490, ADH66_RS11665, ADH66_RS18210, ADH66_RS04215, ADH66_RS08605, ADH66_RS13725, ADH66_RS07435, ADH66_RS07430, ADH66_RS08600, ADH66_RS13880, ADH66_RS14485, ADH66_RS08420, ADH66_RS09350, ADH66_RS04345, ADH66_RS04330, ADH66_RS01435, ADH66_RS00735, ADH66_RS04340